KBase model GCF_000349945.1: D-Alanine metabolism
Organism: Azoarcus sp. KH32C
3 reactions and 3 genes.
The model file names no subsystems; reactions are grouped by the subsystem or pathway that their identifiers have in BiGG, VMH, KEGG or MetaCyc, so a group may be only a fragment of its pathway.

- L-Alanine <-> D-Alanine in the cytosol. alanine racemase (EC 5.1.1.1), encoded by AZKH_RS22870 and AZKH_RS01935.
- 2-Oxoglutarate + D-Alanine <-> Pyruvate + D-Glutamate in the cytosol. D-Alanine:2-oxoglutarate aminotransferase (EC 2.6.1.21), encoded by AZKH_RS00695.
- ATP + 2 D-Alanine -> ADP + Phosphate + H+ + Ala-Ala in the cytosol. D-AlanineD-Alanine ligase (ADP-forming) (EC 6.3.2.4), no gene assigned.

Genes: AZKH_RS00695, AZKH_RS22870, AZKH_RS01935